# Protein processing in endoplasmic reticulum - Phanerochaete carnosa
KEGG pathway pco04141
Organism: Phanerochaete carnosa (Eukaryotes > Fungi > Basidiomycetes > Agaricomycetes)
The steps and any description are KEGG's general ones. This genome's genes are matched to them by orthology.
Class: Genetic Information Processing > Folding, sorting and degradation

Interactions and regulation (reference wiring, genes placed by orthology):
PHACADRAFT_263541 [SEC13]/PHACADRAFT_207621 [SEC31]/PHACADRAFT_214425 [SEC31] binds PHACADRAFT_251062 [SEC23]/PHACADRAFT_159011 [SEC24]/PHACADRAFT_252008 [SEC24] and PHACADRAFT_255639 [SAR1].
PHACADRAFT_249924 [PREB] activates PHACADRAFT_255639 [SAR1].
PHACADRAFT_258384 [ERO1LB] activates PHACADRAFT_115502 [PDIA1]/PHACADRAFT_263943 [PDIA6]/PHACADRAFT_251513 [PDIA6].
PHACADRAFT_261220 [BCAP31] binds PHACADRAFT_255089 [SEC61A]/PHACADRAFT_163521 [SEC61B]/PHACADRAFT_247860 [SEC61G].
PHACADRAFT_263919 [UBXN1_4]/PHACADRAFT_263503 [NSFL1C] binds PHACADRAFT_263910 [VCP].
PHACADRAFT_246881 [NPLOC4] binds PHACADRAFT_263910 [VCP].

Genes:
PHACADRAFT_255089: hypothetical protein [K10956]
PHACADRAFT_163521: hypothetical protein [K09481]
PHACADRAFT_247860: hypothetical protein [K07342]
PHACADRAFT_193135: hypothetical protein [K12275]
PHACADRAFT_169631: hypothetical protein [K12666]
PHACADRAFT_252164: hypothetical protein [K12667]
PHACADRAFT_250174: hypothetical protein [K12668]
PHACADRAFT_144077: hypothetical protein [K12669]
PHACADRAFT_209545: hypothetical protein [K12670]
PHACADRAFT_263936: glycosyltransferase family 66 protein [K07151; EC 2.4.99.18]
PHACADRAFT_256571: glycoside hydrolase family 63 protein [K01228; EC 3.2.1.106]
PHACADRAFT_126666: hypothetical protein [K09486]
PHACADRAFT_261202: hypothetical protein [K09490; EC 5.6.1.10]
PHACADRAFT_249533: hypothetical protein [K09521]
PHACADRAFT_248959: hypothetical protein [K09523]
PHACADRAFT_252656: hypothetical protein [K14002]
PHACADRAFT_249432: hypothetical protein [K09487]
PHACADRAFT_260054: glycoside hydrolase family 31 protein [K05546; EC 3.2.1.207]
PHACADRAFT_250133: hypothetical protein [K08288]
PHACADRAFT_83887: hypothetical protein [K08054]
PHACADRAFT_264768: glycoside hydrolase family 47 protein [K01230; EC 3.2.1.113]
PHACADRAFT_252166: glycoside hydrolase family 47 protein [K01230; EC 3.2.1.113]
PHACADRAFT_248627: glycoside hydrolase family 47 protein [K23741; EC 3.2.1.209]
PHACADRAFT_28202: glycoside hydrolase family 47 protein [K23741; EC 3.2.1.209]
PHACADRAFT_259678: hypothetical protein [K10082]
PHACADRAFT_249924: hypothetical protein [K14003]
PHACADRAFT_255639: hypothetical protein [K07953; EC 3.6.5.-]
PHACADRAFT_263541: hypothetical protein [K14004]
PHACADRAFT_207621: hypothetical protein [K14005]
PHACADRAFT_214425: hypothetical protein [K14005]
PHACADRAFT_251062: hypothetical protein [K14006]
PHACADRAFT_159011: hypothetical protein [K14007]
PHACADRAFT_252008: hypothetical protein [K14007]
PHACADRAFT_90177: glycosyltransferase family 24 protein [K11718; EC 2.4.1.-]
PHACADRAFT_86332: glycoside hydrolase family 47 protein [K10084]
PHACADRAFT_115502: hypothetical protein [K09580; EC 5.3.4.1]
PHACADRAFT_263943: hypothetical protein [K09584; EC 5.3.4.1]
PHACADRAFT_251513: hypothetical protein [K09584; EC 5.3.4.1]
PHACADRAFT_258384: hypothetical protein [K10976; EC 1.8.4.-]
PHACADRAFT_261220: hypothetical protein [K14009]
PHACADRAFT_188623: hypothetical protein [K13989]
PHACADRAFT_263919: hypothetical protein [K24348]
PHACADRAFT_263503: hypothetical protein [K14012]
PHACADRAFT_263910: hypothetical protein [K13525]
PHACADRAFT_246881: hypothetical protein [K14015]
PHACADRAFT_265825: hypothetical protein [K03283]
PHACADRAFT_255953: hypothetical protein [K03283]
PHACADRAFT_246016: hypothetical protein [K03283]
PHACADRAFT_262538: hypothetical protein [K09503]
PHACADRAFT_209359: hypothetical protein [K09503]
PHACADRAFT_252071: hypothetical protein [K09503]
PHACADRAFT_263826: hypothetical protein [K09518]
PHACADRAFT_127903: hypothetical protein [K04079]
PHACADRAFT_97303: hypothetical protein [K13993]
PHACADRAFT_256908: hypothetical protein [K13993]
PHACADRAFT_256924: hypothetical protein [K13993]
PHACADRAFT_183285: hypothetical protein [K13993]
PHACADRAFT_131814: hypothetical protein [K13993]
PHACADRAFT_255547: hypothetical protein [K13719; EC 3.1.2.-]
PHACADRAFT_120526: hypothetical protein [K14018]
PHACADRAFT_258558: hypothetical protein [K10839]
PHACADRAFT_190708: hypothetical protein [K04523]
PHACADRAFT_257943: hypothetical protein [K11863; EC 3.4.22.-]
PHACADRAFT_212454: hypothetical protein [K10597; EC 2.3.2.27]
PHACADRAFT_265207: hypothetical protein [K03237]
PHACADRAFT_210853: hypothetical protein [K07765; EC 3.4.24.85]
PHACADRAFT_254759: hypothetical protein [K08852; EC 2.7.11.1, 3.1.26.-]
PHACADRAFT_263859: hypothetical protein [K10661; EC 2.3.2.27]
PHACADRAFT_153491: hypothetical protein [K04554; EC 2.3.2.23]
PHACADRAFT_211866: hypothetical protein [K10575; EC 2.3.2.23]
PHACADRAFT_261188: hypothetical protein [K04555; EC 2.3.2.23]
PHACADRAFT_259227: hypothetical protein [K14022]
PHACADRAFT_257690: hypothetical protein [K10601; EC 2.3.2.27]
PHACADRAFT_259813: hypothetical protein [K14026]
PHACADRAFT_251208: hypothetical protein [K06689; EC 2.3.2.23]
PHACADRAFT_253837: hypothetical protein [K03868; EC 2.3.2.32]
PHACADRAFT_255585: hypothetical protein [K03094]
